EMBL GEMs Novosphingobium resinovorum SA1: Carbohydrates and related molecules
Organism: Novosphingobium resinovorum SA1
13 reactions and 7 genes.
The model file names no subsystems; reactions are grouped by the subsystem or pathway that their identifiers have in BiGG, VMH, KEGG or MetaCyc, so a group may be only a fragment of its pathway.

reaction | equation | compartment | EC | gene rule | PMID
ALDD3: Aldehyde dehydrogenase  propanal  NAD | H2O + NAD+ + Propanal => 2 H+ + NADH + Propionate (n-C3:0) | cytosol | - | BES08_RS19960 [WP_036528531_1] | -
ALDD31_1: Aldehyde dehydrogenase  aminoacetaldehyde  NAD | H2O + NAD+ + Aminoacetaldehyde => Glycine + H+ + NADH | cytosol | - | BES08_RS19960 [WP_036528531_1] | -
ALDD6: Aldehyde dehydrogenase  hexanal  NAD | H2O + NAD+ + Hexanal => 2 H+ + Hexanoate (n-C6:0) + NADH | cytosol | 1.2.1.3, 1.2.1.36, 1.2.1.48 | BES08_RS19960 [WP_036528531_1] | -
ARABRr: Arabinose reductase | L-Arabinose + H+ + NADPH <=> NADP+ + L Arabinitol | cytosol | 1.1.1.2, 1.1.1.21 | BES08_RS20890 [WP_008828043_1] | -
BG_CELLB: Beta glucosidase  cellobiose | H2O + Cellobiose => 2 D-Glucose | extracellular space | 3.2.1.21, 3.2.1.74 | BES08_RS28520 [WP_069710238_1] | -
BG_MADG: Beta glucosidase  methyl alpha D glucoside | H2O + Alpha Methyl D glucoside => D-Glucose + Methanol | extracellular space | 3.2.1.21 | BES08_RS28520 [WP_069710238_1] | -
BG_MBDG: Beta glucosidase | H2O + Beta Methylglucoside => D-Glucose + Methanol | extracellular space | 3.2.1.21 | BES08_RS28520 [WP_069710238_1] | -
FORAMD | H2O + Formamide => Formate + Ammonium | cytosol | 3.5.1.49 | BES08_RS00610 [WP_069707406_1] | -
GALCTD_1: Galactarate dehydratase | D Galactarate => H2O + 5 Dehydro 4 deoxy D glucarate | cytosol | 4.2.1.42 | - | -
GLCRAL_1: 5 dehydro 4 deoxyglucarate aldolase | 5 Dehydro 4 deoxy D glucarate => Pyruvate + 2 Hydroxy 3 oxopropanoate | cytosol | 4.1.2.20 | - | -
HOXPRx: 2 hydroxy 3 oxopropionate reductase  NAD | (R)-Glycerate + NAD+ <=> H+ + NADH + 2 Hydroxy 3 oxopropanoate | cytosol | 1.1.1, 1.1.1.60 | BES08_RS16375 [WP_069708942_1] | -
LAAF: Alpha N arabinofuranosidase | 3 H2O + Alpha L Arabinan => 3 L-Arabinose | extracellular space | - | BES08_RS06870 [WP_008830210_1] | -
MLTG6: Maltodextrin glucosidase  dextrin | 2 H2O + Dextrin => 2 D-Glucose | cytosol | - | BES08_RS02855 [WP_069707673_1] | -